A KEGG organism pathway
Organism: Planococcus maritimus (Prokaryotes > Bacteria > Bacilli > Planococcus)
Genes are placed on KEGG's reference pathway by orthology. The organism may not use every step.
Only part of this genome's gene assignments is listed here.

Reactions:
* dTDP-glucose => dTDP-4-oxo-6-deoxy-D-glucose. dTDP-glucose <=> dTDP-4-oxo-6-deoxy-D-glucose + H2O (R06513, EC 4.2.1.46). Catalysed by dTDP-glucose 4,6-dehydratase: BBI11_13160.

This pathway is Acarbose and validamycin biosynthesis - Planococcus maritimus.
KEGG pathway pmat00525
Class: Metabolism > Biosynthesis of other secondary metabolites
